Coronavirus disease - COVID-19 - Sorex fumeus (smoky shrew)
KEGG pathway sfum05171
Organism: Sorex fumeus (smoky shrew) (Eukaryotes > Animals > Mammals > Eulipotyphla)
Derived from the reference map by orthology, which does not show that the pathway is active here.
Class: Human Diseases > Infectious disease: viral

Interactions and regulation (reference wiring, genes placed by orthology)
  Key: -> activation, -| inhibition, => induced expression, =| repressed expression, --- binding, -+- dissociation, ..> indirect effect, -/- lost interaction, ... state change.
  Angiotensin II -> AGTR1
  ACE2 -/- Angiotensin (1-7)
  Angiotensin (1-7) -/- MAS1
  CYBB -> Superoxide/Hydrogen peroxide
  Superoxide/Hydrogen peroxide -> NFKB1/RELA
  NFKB1/RELA => TNF; IL6; IL1B; IL12A/IL12B; 130024323 [MMP3]; MMP1; CXCL8
  TNF -> TNFRSF1A
  TNFRSF1A -> NFKBIA/NFKBIB (indirect effect)
  HBEGF -> EGFR
  ADAM17 -> TNF; HBEGF; IL6R
  RNA -/- the complex of RPS3 group (RPS3, RPS3A, RPS5, RPS6, RPS7, RPS8, RPS9, RPS10, RPS11, RPS13, RPS14, RPS15, RPS15A, RPS16, RPS18, RPS19, RPS20, RPS21, RPS23, RPS24, RPS27L, RPS27, RPS27A, RPS29, FAU, 130021306 [RP-S2e], 130044731 [RP-S15Ae], 130023610 [RP-S18e], 130021417 [RP-S21e], 130020735 [RP-S24e], 130020699 [RP-S27e], 130022959 [RP-S27Ae], 130025965 [RP-SAe]) + RPL3L group (RPL3L, RPL3, RPL4, RPL6, RPL7A, RPL8, RPL9, RPL10, RPL10L, RPL10A, RPL11, RPL12, RPL13, RPL13A, RPL14, RPL15, RPL18, RPL18A, RPL19, RPL22L1, RPL22, RPL23, RPL23A, RPL24, RSL24D1, RPL27, RPL28, RPL31, RPL32, RPL34, RPL36, RPL37, RPL37A, RPL38, RPLP1, 130034945 [RP-L7e], 130041124 [RP-L9e], 130031913 [RP-L10e], 130019203 [RP-L11e], 130023615 [RP-L19e], 130015908 [RP-L21e], 130019783 [RP-L21e], 130035975 [RP-L21e], 130040452 [RP-L21e], 130041162 [RP-L21e], 130042581 [RP-L21e], 130043192 [RP-L21e], 130021639 [RP-L23Ae], 130018411 [RP-L24e], 130025377 [RP-L26e], 130026496 [RP-L26e], 130031823 [RP-L26e], 130043428 [RP-L26e], 130031009 [RP-L28e], 130030235 [RP-L32e], 130023513 [RP-L35e], 130042764 [RP-L35e], 130021972 [RP-L35Ae], 130015977 [RP-L37e], 130028097 [RP-L37Ae], 130020388 [RP-L39e], 130022326 [RP-L39e], 130023229 [RP-L39e], 130038230 [RP-L39e], 130021091 [RP-L44e], 130027687 [RP-L44e], 130038357 [RP-L44e], 130042818 [RP-L44e], 130033985 [RP-LP0])
  IL6 -> IL6R
  IL6R -> IL6ST
  IL6ST -> JAK1
  JAK1 -> STAT3
  STAT3 -> NFKB1/RELA
  IL6 -> the complex of IL6R + IL6ST
  the complex of IL6R + IL6ST -> JAK1
  130045077 [FCGR2A] -> SYK
  130045077 [FCGR2A] -> MAPK1 group (MAPK1, MAPK3, MAPK12, MAPK11, MAPK14, MAPK13) (indirect effect)
  SYK -> PIK3CA group (PIK3CA, PIK3CD, PIK3CB, PIK3R1, PIK3R2, PIK3R3); PLCG1/PLCG2
  PLCG1/PLCG2 -> Diacylglycerol
  Diacylglycerol -> PRKCA/PRKCB/PRKCG
  TLR2/TLR4 -> MYD88
  MYD88 -> IRAK1/IRAK4
  IRAK1/IRAK4 -> TRAF6/130031924 [TRAF6]
  TRAF6/130031924 [TRAF6] -> the complex of MAP3K7 + TAB2
  TLR7/TLR8 -> IRAK1/IRAK4
  TLR3 -> TRAF3
  TRAF3 -> the complex of IKBKE + TBK1
  the complex of IKBKE + TBK1 -> IRF3 (phosphorylation)
  IRF3 => IFNB1
  MAP3K7 -> MAPK10 group (MAPK10, MAPK9, TMPRSS12, MAPK8) (indirect effect)
  MAP3K7 -> CHUK/IKBKB/IKBKG (phosphorylation)
  MAPK10 group -> JUN/FOS (phosphorylation)
  CHUK/IKBKB/IKBKG phosphorylates NFKBIB/NFKBIA
  ISG15 --- IFIH1
  IFIH1 -> MAVS
  MAVS -> TRAF3
  RIGI -> MAVS
  130024179 [CASP1] -> IL1B
  ISG15 --- IRF3
  CGAS -> Cyclic GMP-AMP
  Cyclic GMP-AMP -> STING1
  STING1 --- TBK1
  TBK1 -> IRF3
  IFNAR1 --- JAK1/TYK2
  JAK1/TYK2 -> STAT1; STAT2 (phosphorylation)
  STAT2 --- IRF9
  IRF9 => ADAR; 130016491 [OAS]; MX2/130028615 [MX]; 130019026 [EIF2AK2] group (130019026 [EIF2AK2], 130034140 [EIF2AK2], 130035508 [EIF2AK2], 130035805 [EIF2AK2])
  STAT1 --- IRF9
  C1QA group (C1QA, C1QB, C1QC, C1R, C1S) -> C2; 130035542 [C4]
  CFB -> C3
  C3 -> C3AR1
  130045816 [C5] -> C6 group (C6, C7, C8A, C8B, C8G, C9, 130045816 [C5]); C5AR1
  C5AR1 -> SELP; 130018819 [VWF] (indirect effect)
  C7 group (C6, C7, C8A, C8B, C8G, C9) -> C6 group
  MBL2/130029921 [MBL] -> MASP1/MASP2
  MASP1/MASP2 -> MASP1; F2
  MASP1 -> CFD
  CFD -> C3
  F2 -> F13A1/F13B

Genes
  PIK3CA (130020125): (RefSeq) phosphatidylinositol 4,5-bisphosphate 3-kinase catalytic subunit alpha isoform [K00922; EC 2.7.1.153]
  PIK3CD (130020360): (RefSeq) phosphatidylinositol 4,5-bisphosphate 3-kinase catalytic subunit delta isoform isoform X1 [K00922; EC 2.7.1.153]
  PIK3CB (130030750): (RefSeq) phosphatidylinositol 4,5-bisphosphate 3-kinase catalytic subunit beta isoform [K00922; EC 2.7.1.153]
  PLCG1 (130030466): (RefSeq) 1-phosphatidylinositol 4,5-bisphosphate phosphodiesterase gamma-1 isoform X1 [K01116; EC 3.1.4.11]
  130035098: angiotensin-converting enzyme-like protein Ace3 [K01283; EC 3.4.15.1]
  ACE (130035425): (RefSeq) angiotensin-converting enzyme [K01283; EC 3.4.15.1]
  F2 (130043077): (RefSeq) prothrombin [K01313; EC 3.4.21.5]
  C1R (130016172): (RefSeq) complement C1r subcomponent [K01330; EC 3.4.21.41]
  C1S (130016173): (RefSeq) complement C1s subcomponent [K01331; EC 3.4.21.42]
  C2 (130035723): (RefSeq) complement C2 [K01332; EC 3.4.21.43]
  CFD (130022130): (RefSeq) complement factor D [K01334; EC 3.4.21.46]
  CFB (130036184): (RefSeq) complement factor B [K01335; EC 3.4.21.47]
  130024179: caspase-1-like [K01370; EC 3.4.22.36]
  MMP1 (130024322): (RefSeq) interstitial collagenase [K01388; EC 3.4.24.7]
  130024323: stromelysin-1-like [K01394; EC 3.4.24.17]
  NFKB1 (130023569): nuclear factor NF-kappa-B p105 subunit [K02580]
  NFKBIB (130043866): NF-kappa-B inhibitor beta [K02581]
  PIK3R1 (130021713): (RefSeq) phosphatidylinositol 3-kinase regulatory subunit alpha isoform X1 [K02649]
  PIK3R2 (130028969): (RefSeq) phosphatidylinositol 3-kinase regulatory subunit beta [K02649]
  PIK3R3 (130039072): (RefSeq) phosphatidylinositol 3-kinase regulatory subunit gamma [K02649]
  PRKCA (130035553): (RefSeq) protein kinase C alpha type [K02677; EC 2.7.11.13]
  RPL10A (130040363): large subunit ribosomal protein L10Ae [K02865]
  RPL10 (130017933): large subunit ribosomal protein L10e [K02866]
  130031913: large subunit ribosomal protein L10e [K02866]
  RPL10L (130041589): large subunit ribosomal protein L10e [K02866]
  130019203: large subunit ribosomal protein L11e [K02868]
  RPL11 (130031822): large subunit ribosomal protein L11e [K02868]
  RPL12 (130018006): large subunit ribosomal protein L12e [K02870]
  RPL13A (130043802): large subunit ribosomal protein L13Ae [K02872]
  RPL13 (130043337): large subunit ribosomal protein L13e [K02873]
  RPL14 (130037607): large subunit ribosomal protein L14e [K02875]
  RPL15 (130037682): large subunit ribosomal protein L15e [K02877]
  RPL18A (130028961): large subunit ribosomal protein L18Ae [K02882]
  RPL18 (130043527): large subunit ribosomal protein L18e [K02883]
  130023615: large subunit ribosomal protein L19e [K02885]
  RPL19 (130036071): large subunit ribosomal protein L19e [K02885]
  130015908: 60S ribosomal protein L21 [K02889]
  130019783: 60S ribosomal protein L21-like [K02889]
  130035975: 60S ribosomal protein L21-like [K02889]
  130040452: 60S ribosomal protein L21-like [K02889]
  130041162: 60S ribosomal protein L21-like [K02889]
  130042581: 60S ribosomal protein L21 [K02889]
  130043192: 60S ribosomal protein L21-like [K02889]
  RPL22L1 (130020101): large subunit ribosomal protein L22e [K02891]
  RPL22 (130033334): large subunit ribosomal protein L22e [K02891]
  130021639: 60S ribosomal protein L23a-like [K02893]
  RPL23A (130035824): large ribosomal subunit protein uL23 [K02893]
  RPL23 (130036073): large subunit ribosomal protein L23e [K02894]
  130018411: large subunit ribosomal protein L24e [K02896]
  RPL24 (130018524): large subunit ribosomal protein L24e [K02896]
  RSL24D1 (130024807): large subunit ribosomal protein L24e [K02896]
  130025377: 60S ribosomal protein L26-like 1 [K02898]
  130026496: 60S ribosomal protein L26-like [K02898]
  130031823: 60S ribosomal protein L26-like [K02898]
  130043428: 60S ribosomal protein L26-like [K02898]
  RPL27 (130035672): large ribosomal subunit protein eL27 [K02901]
  130031009: large subunit ribosomal protein L28e [K02903]
  RPL28 (130043496): large subunit ribosomal protein L28e [K02903]
  RPL31 (130026120): large ribosomal subunit protein eL31 [K02910]
  130030235: large subunit ribosomal protein L32e [K02912]
  RPL32 (130037670): large subunit ribosomal protein L32e [K02912]
  RPL34 (130023557): large subunit ribosomal protein L34e [K02915]
  130021972: LOW QUALITY PROTEIN: 60S ribosomal protein L35a-like [K02917]
  130023513: 60S ribosomal protein L35-like [K02918]
  130042764: 60S ribosomal protein L35 [K02918]
  RPL36 (130016558): large subunit ribosomal protein L36e [K02920]
  RPL37A (130021080): large subunit ribosomal protein L37Ae [K02921]
  130028097: large subunit ribosomal protein L37Ae [K02921]
  130015977: large subunit ribosomal protein L37e [K02922]
  RPL37 (130021410): large subunit ribosomal protein L37e [K02922]
  RPL38 (130045428): large subunit ribosomal protein L38e [K02923]
  130020388: 60S ribosomal protein L39-like [K02924]
  130022326: 60S ribosomal protein L39-like [K02924]
  130023229: 60S ribosomal protein L39-like [K02924]
  130038230: 60S ribosomal protein L39-like [K02924]
  RPL3L (130042954): large subunit ribosomal protein L3e [K02925]
  RPL3 (130044768): large subunit ribosomal protein L3e [K02925]
  130021091: 60S ribosomal protein L36a-like [K02929]
  130027687: 60S ribosomal protein L36a-like [K02929]
  130038357: 60S ribosomal protein L36a-like [K02929]
  130042818: 60S ribosomal protein L36a-like [K02929]
  RPL4 (130035485): large subunit ribosomal protein L4e [K02930]
  RPL6 (130016418): large subunit ribosomal protein L6e [K02934]
  RPL7A (130040780): large subunit ribosomal protein L7Ae [K02936]
  130034945: 60S ribosomal protein L7-like [K02937]
  RPL8 (130033418): large subunit ribosomal protein L8e [K02938]
  RPL9 (130033941): large subunit ribosomal protein L9e [K02940]
  130041124: large subunit ribosomal protein L9e [K02940]
  130033985: 60S acidic ribosomal protein P0-like [K02941]
  RPLP1 (130042763): large subunit ribosomal protein LP1 [K02942]
  RPS10 (130040506): small subunit ribosomal protein S10e [K02947]
  RPS11 (130044211): small subunit ribosomal protein S11e [K02949]
  RPS13 (130025148): small subunit ribosomal protein S13e [K02953]
  RPS14 (130032925): small subunit ribosomal protein S14e [K02955]
  130044731: small subunit ribosomal protein S15Ae [K02957]
  RPS15A (130045982): small subunit ribosomal protein S15Ae [K02957]
  RPS15 (130022236): small subunit ribosomal protein S15e [K02958]
  RPS16 (130044023): small subunit ribosomal protein S16e [K02960]
  130023610: small subunit ribosomal protein S18e [K02964]
  RPS18 (130040393): small subunit ribosomal protein S18e [K02964]
  RPS19 (130044176): small subunit ribosomal protein S19e [K02966]
  RPS20 (130020283): small subunit ribosomal protein S20e [K02969]
  RPS21 (130017382): small subunit ribosomal protein S21e [K02971]
  130021417: small subunit ribosomal protein S21e [K02971]
  RPS23 (130021781): small subunit ribosomal protein S23e [K02973]
  130020735: small subunit ribosomal protein S24e [K02974]
  RPS24 (130022679): small subunit ribosomal protein S24e [K02974]
  130022959: ubiquitin-40S ribosomal protein S27a-like [K02977]
  RPS27A (130032486): ubiquitin-ribosomal protein eS31 fusion protein [K02977]
  130020699: small subunit ribosomal protein S27e [K02978]
  RPS27L (130026916): small subunit ribosomal protein S27e [K02978]
  RPS27 (130031622): small subunit ribosomal protein S27e [K02978]
  RPS29 (130041882): small subunit ribosomal protein S29e [K02980]
  130021306: 40S ribosomal protein S2-like [K02981]
  FAU (130039880): small subunit ribosomal protein S30e [K02983]
  RPS3A (130028293): small ribosomal subunit protein eS1 [K02984]
  RPS3 (130025040): small subunit ribosomal protein S3e [K02985]
  RPS5 (130043891): small subunit ribosomal protein S5e [K02989]
  RPS6 (130026398): small subunit ribosomal protein S6e [K02991]
  RPS7 (130033824): small subunit ribosomal protein S7e [K02993]
  RPS8 (130039087): small subunit ribosomal protein S8e [K02995]
  RPS9 (130043490): small subunit ribosomal protein S9e [K02997]
  130025965: 40S ribosomal protein SA-like [K02998]
  TNF (130035954): tumor necrosis factor superfamily, member 2 [K03156]
  TNFRSF1A (130016188): tumor necrosis factor receptor superfamily member 1A [K03158]
  TRAF3 (130023116): TNF receptor-associated factor 3 [K03174]
  130031924: TNF receptor-associated factor 6-like [K03175; EC 2.3.2.27]
  TRAF6 (130043470): (RefSeq) TNF receptor-associated factor 6 [K03175; EC 2.3.2.27]
  130018819: von Willebrand factor [K03900]
  FGA (130028329): fibrinogen alpha chain [K03903]
  FGB (130028376): fibrinogen beta chain [K03904]
  FGG (130028229): fibrinogen gamma chain [K03905]
  F13B (130020062): coagulation factor XIII B polypeptide [K03906]
  F13A1 (130017742): (RefSeq) coagulation factor XIII A chain [K03917; EC 2.3.2.13]
  C1QA (130031847): (RefSeq) complement C1q subcomponent subunit A isoform X1 [K03986]
  C1QB (130031808): (RefSeq) complement C1q subcomponent subunit B [K03987]
  C1QC (130031839): (RefSeq) complement C1q subcomponent subunit C [K03988]
  130035542: complement component 4 [K03989]
  C3 (130018868): (RefSeq) complement C3 [K03990]
  MBL2 (130029797): (RefSeq) mannose-binding protein C [K03991]
  130029921: mannose-binding protein A-like [K03991]
  MASP1 (130030134): mannan-binding lectin serine protease 1 [K03992; EC 3.4.21.-]
  MASP2 (130020303): (RefSeq) mannan-binding lectin serine protease 2 [K03993; EC 3.4.21.104]
  130045816: complement component 5 [K03994]
  C6 (130021328): complement component 6 [K03995]
  C7 (130021377): complement component 7 [K03996]
  C8A (130030967): complement component 8 subunit alpha [K03997]
  C8B (130030966): complement component 8 subunit beta [K03998]
  C8G (130040892): complement component 8 subunit gamma [K03999]
  C9 (130021432): complement component 9 [K04000]
  C3AR1 (130042530): C3a anaphylatoxin chemotactic receptor [K04009]
  C5AR1 (130044190): C5a anaphylatoxin chemotactic receptor 1 [K04010]
  AGTR1 (130030455): (RefSeq) type-1 angiotensin II receptor [K04166]
  MAS1 (130034490): proto-oncogene Mas [K04303]
  EGFR (130045209): (RefSeq) epidermal growth factor receptor isoform X1 [K04361; EC 2.7.10.1]
  MAPK1 (130029757): mitogen-activated protein kinase 1 [K04371; EC 2.7.11.24]
  MAPK3 (130045948): mitogen-activated protein kinase 3 isoform X1 [K04371; EC 2.7.11.24]
  FOS (130041287): (RefSeq) protein c-Fos [K04379]
  TAB2 (130034445): TAK1-binding protein 2 [K04404]
  MAP3K7 (130033436): (RefSeq) mitogen-activated protein kinase kinase kinase 7 isoform X1 [K04427; EC 2.7.11.25]
  MAPK10 (130020584): (RefSeq) mitogen-activated protein kinase 10 isoform X1 [K04440; EC 2.7.11.24]
  MAPK9 (130024883): (RefSeq) mitogen-activated protein kinase 9 isoform X1 [K04440; EC 2.7.11.24]
  TMPRSS12 (130029124): (RefSeq) LOW QUALITY PROTEIN: transmembrane protease serine 12 [K04440; EC 2.7.11.24]
  MAPK8 (130038554): (RefSeq) mitogen-activated protein kinase 8 isoform X1 [K04440; EC 2.7.11.24]
  MAPK12 (130016368): (RefSeq) mitogen-activated protein kinase 12 [K04441; EC 2.7.11.24]
  MAPK11 (130016369): (RefSeq) mitogen-activated protein kinase 11 isoform X1 [K04441; EC 2.7.11.24]
  MAPK14 (130040333): (RefSeq) mitogen-activated protein kinase 14 isoform X1 [K04441; EC 2.7.11.24]
  MAPK13 (130040334): (RefSeq) mitogen-activated protein kinase 13 isoform X1 [K04441; EC 2.7.11.24]
  JUN (130031088): transcription factor AP-1 [K04448]
  CHUK (130029727): (RefSeq) inhibitor of nuclear factor kappa-B kinase subunit alpha [K04467; EC 2.7.11.10]
  IL1B (130036776): interleukin 1 beta [K04519]
  STAT3 (130035353): signal transducer and activator of transcription 3 [K04692]
  IRF9 (130041562): interferon regulatory factor 9 [K04693]
  MYD88 (130037637): myeloid differentiation primary response protein MyD88 [K04729]
  IRAK1 (130017914): (RefSeq) interleukin-1 receptor-associated kinase 1 [K04730; EC 2.7.11.1]
  IRAK4 (130027191): (RefSeq) interleukin-1 receptor-associated kinase 4 isoform X1 [K04733; EC 2.7.11.1]
  NFKBIA (130041473): (RefSeq) NF-kappa-B inhibitor alpha [K04734]
  RELA (130040016): transcription factor p65 [K04735]
  IL6R (130032084): interleukin 6 receptor [K05055]
  IL6ST (130021338): interleukin 6 signal transducer [K05060]
  IFNAR1 (130018594): interferon receptor 1 [K05130]
  TLR3 (130023781): toll-like receptor 3 [K05401]
  TLR7 (130039352): toll-like receptor 7 [K05404]
  IL6 (130027422): interleukin 6 [K05405]
  IL12A (130023729): interleukin 12A [K05406]
  TBK1 (130038863): (RefSeq) serine/threonine-protein kinase TBK1 isoform X1 [K05410; EC 2.7.11.10]
  IRF3 (130043912): (RefSeq) interferon regulatory factor 3 isoform X1 [K05411]
  IFNB1 (130026530): interferon beta [K05415]
  CSF3 (130035069): granulocyte colony-stimulating factor [K05423]
  IL12B (130017295): interleukin 12B [K05425]
  CSF2 (130033060): granulocyte-macrophage colony-stimulating factor [K05427]
  IL2 (130042363): interleukin 2 [K05429]
  SYK (130035664): (RefSeq) tyrosine-protein kinase SYK [K05855; EC 2.7.10.2]
  PLCG2 (130043787): (RefSeq) LOW QUALITY PROTEIN: 1-phosphatidylinositol 4,5-bisphosphate phosphodiesterase gamma-2 [K05859; EC 3.1.4.11]
  ADAM17 (130032995): (RefSeq) disintegrin and metalloproteinase domain-containing protein 17 isoform X1 [K06059; EC 3.4.24.86]
  130045077: LOW QUALITY PROTEIN: low affinity immunoglobulin gamma Fc region receptor III-like [K06472]
  SELP (130017795): selectin, platelet [K06496]
  NRP1 (130039636): neuropilin 1 [K06724]
  IKBKB (130026074): (RefSeq) inhibitor of nuclear factor kappa-B kinase subunit beta [K07209; EC 2.7.11.10]
  IKBKG (130017945): inhibitor of nuclear factor kappa-B kinase subunit gamma [K07210]
  IKBKE (130028297): (RefSeq) inhibitor of nuclear factor kappa-B kinase subunit epsilon isoform X1 [K07211; EC 2.7.11.10]
  HBEGF (130032798): heparin-binding EGF-like growth factor [K08523]
  TMPRSS2 (130028723): (RefSeq) transmembrane protease serine 2 [K09633; EC 3.4.21.122]
  ACE2 (130039321): (RefSeq) angiotensin-converting enzyme 2 [K09708; EC 3.4.17.23]
  CXCL8 (130020787): interleukin 8 [K10030]
  TLR2 (130028330): (RefSeq) toll-like receptor 2 [K10159]
  TLR4 (130045790): (RefSeq) toll-like receptor 4 [K10160]
  TLR8 (130039370): toll-like receptor 8 [K10170]
  JAK1 (130031053): (RefSeq) tyrosine-protein kinase JAK1 [K11217; EC 2.7.10.2]
  TYK2 (130028981): (RefSeq) non-receptor tyrosine-protein kinase TYK2 isoform X1 [K11219; EC 2.7.10.2]
  STAT1 (130021040): signal transducer and activator of transcription 1 [K11220]
  STAT2 (130029142): signal transducer and activator of transcription 2 [K11221]
  ISG15 (130036660): ubiquitin cross-reactive protein [K12159]
  RIGI (130026507): (RefSeq) antiviral innate immune response receptor RIG-I isoform X1 [K12646; EC 5.6.2.6]
  IFIH1 (130019679): (RefSeq) interferon-induced helicase C domain-containing protein 1 isoform X1 [K12647; EC 5.6.2.6]
  MAVS (130030334): mitochondrial antiviral-signaling protein [K12648]
  STING1 (130032911): (RefSeq) stimulator of interferon genes protein [K12654]
  CXCL10 (130020641): C-X-C motif chemokine 10 [K12671]
  ADAR (130032063): (RefSeq) double-stranded RNA-specific adenosine deaminase [K12968; EC 3.5.4.37]
  130016491: 2'-5'-oligoadenylate synthase 3-like [K14216; EC 2.7.7.84]
  130028615: interferon-induced GTP-binding protein Mx [K14754]
  MX2 (130028735): interferon-induced GTP-binding protein Mx [K14754]
  130019026: interferon-induced, double-stranded RNA-activated protein kinase-like [K16195; EC 2.7.11.1]
  130034140: interferon-induced, double-stranded RNA-activated protein kinase-like [K16195; EC 2.7.11.1]
  130035508: interferon-induced, double-stranded RNA-activated protein kinase-like [K16195; EC 2.7.11.1]
  130035805: interferon-induced, double-stranded RNA-activated protein kinase-like [K16195; EC 2.7.11.1]
  CGAS (130019318): (RefSeq) cyclic GMP-AMP synthase [K17834; EC 2.7.7.86]
  PRKCB (130045897): (RefSeq) protein kinase C beta type isoform X1 [K19662; EC 2.7.11.13]
  PRKCG (130043464): (RefSeq) protein kinase C gamma type [K19663; EC 2.7.11.13]
  CYBB (130039330): cytochrome b-245 heavy chain [K21421; EC 1.-.-.-]
